Organism: Victivallis vadensis. Proteins placed by automatic annotation (unreviewed entries).

Member: UDP-glucose 4-epimerase (EC 5.1.3.2). Genes: C8D82_101161 (A0A2U1BBC7)
  UDP-alpha-D-glucose = UDP-alpha-D-galactose [RHEA:22168]

Pathway: galactose metabolism (carbohydrate metabolism) in Victivallis vadensis.
